Organism: Actinotalea ferrariae CF5-4. Proteins placed by automatic annotation (unreviewed entries).

Sub-pathway: (S)-dihydroorotate from bicarbonate
Step 1 of 3: carbamoyl-phosphate synthase (glutamine-hydrolyzing) (EC 6.3.5.5); glutaminase (EC 3.5.1.2). Genes: carA (N866_10935, A0A021VTJ3)
  hydrogencarbonate + L-glutamine + 2 ATP + H2O = carbamoyl phosphate + L-glutamate + 2 ADP + phosphate + 2 H(+) [RHEA:18633]
  L-glutamine + H2O = L-glutamate + NH4(+) [RHEA:15889]
Step 1 of 3: carbamoyl-phosphate synthase (glutamine-hydrolyzing) (EC 6.3.5.5); carbamoyl-phosphate synthase (ammonia) (EC 6.3.4.16). Genes: carB (N866_10940, A0A021VTC2)
  hydrogencarbonate + L-glutamine + 2 ATP + H2O = carbamoyl phosphate + L-glutamate + 2 ADP + phosphate + 2 H(+) [RHEA:18633]
  hydrogencarbonate + NH4(+) + 2 ATP = carbamoyl phosphate + 2 ADP + phosphate + 2 H(+) [RHEA:18029]
Step 2 of 3: aspartate carbamoyltransferase (EC 2.1.3.2). Genes: pyrB (N866_10920, A0A021VWQ7)
  carbamoyl phosphate + L-aspartate = N-carbamoyl-L-aspartate + phosphate + H(+) [RHEA:20013]
Step 3 of 3: dihydroorotase (EC 3.5.2.3). Genes: pyrC (N866_10925, A0A021VTG3)
  (S)-dihydroorotate + H2O = N-carbamoyl-L-aspartate + H(+) [RHEA:24296]

Sub-pathway: orotate from (S)-dihydroorotate (quinone route)
Step 1 of 1: dihydroorotate dehydrogenase (quinone) (EC 1.3.5.2). Genes: pyrD (N866_06075, A0A021VU96)
  (S)-dihydroorotate + a quinone = orotate + a quinol [RHEA:30187]

Sub-pathway: UMP from orotate
Step 1 of 2: orotate phosphoribosyltransferase (EC 2.4.2.10). Genes: pyrE (N866_09925, A0A021VM39)
  orotidine 5'-phosphate + diphosphate = orotate + 5-phospho-alpha-D-ribose 1-diphosphate [RHEA:10380]
Step 2 of 2: orotidine-5'-phosphate decarboxylase (EC 4.1.1.23). Genes: N866_10945 (A0A021VTC7)
  orotidine 5'-phosphate + H(+) = UMP + CO2 [RHEA:11596]

Pathway: UMP biosynthesis via de novo pathway (pyrimidine metabolism) in Actinotalea ferrariae CF5-4.
